Organism: Asparagus officinalis
Source: MapMan bin assignment (PLAZA 5.0)

Genes assigned to this bin (1):
- evm.TU.AsparagusV1_01.2931.V1.1

MapMan bin: External stimuli response > salinity > SOS (Salt Overly Sensitive) signalling pathway > pyridoxal kinase (SOS4/SNO1)
Identifier: 26.6.1.3
Parent bin: External stimuli response > salinity > SOS (Salt Overly Sensitive) signalling pathway
